Tetrahydrofolylpolyglutamate biosynthesis in Lipotes vexillifer

Class: Cofactor biosynthesis. Proteins placed by automatic annotation (unreviewed entries).

Member: tetrahydrofolate synthase (EC 6.3.2.17). Genes: FPGS (A0A340YFX2)
  (6S)-5,6,7,8-tetrahydrofolyl-(gamma-L-Glu)(n) + L-glutamate + ATP = (6S)-5,6,7,8-tetrahydrofolyl-(gamma-L-Glu)(n+1) + ADP + phosphate + H(+) [RHEA:10580]
